Ether lipid biosynthesis in Lottia gigantea

Class: Glycerolipid metabolism. Proteins placed by automatic annotation (unreviewed entries).

Member: alkylglycerone-phosphate synthase (EC 2.5.1.26). Genes: LOTGIDRAFT_230434 (V4BAI0)
  a long chain fatty alcohol + a 1-acylglycerone 3-phosphate = a 1-O-alkylglycerone 3-phosphate + a long-chain fatty acid + H(+) [RHEA:36171]
